DUMP biosynthesis in Qipengyuania pelagi

Class: Pyrimidine metabolism. Proteins placed by automatic annotation (unreviewed entries).

Sub-pathway: dUMP from dCTP (dUTP route)
Step 1 of 2: dCTP deaminase (EC 3.5.4.13). Genes: dcd (GRI47_13430, A0A844YCP4)
  dCTP + H2O + H(+) = dUTP + NH4(+) [RHEA:22680]
Step 2 of 2: dUTP diphosphatase (EC 3.6.1.23). Genes: dut (GRI47_00390, A0A844Y349)
  dUTP + H2O = dUMP + diphosphate + H(+) [RHEA:10248]
